A KEGG organism pathway
Organism: Kozakia baliensis (Prokaryotes > Bacteria > Alphaproteobacteria > Kozakia)
Genes are placed on KEGG's reference pathway by orthology. The organism may not use every step.
Only part of this genome's gene assignments is listed here.

[Genes]
* A0U89_13110: phosphoenolpyruvate--protein phosphotransferase [K08483; EC 2.7.3.9]

Name of this pathway: Phosphotransferase system (PTS) - Kozakia baliensis
KEGG pathway kba02060
Class: Environmental Information Processing > Membrane transport

The phosphoenolpyruvate (PEP)-dependent phosphotransferase system (PTS) is a major mechanism used by bacteria for uptake of carbohydrates, particularly hexoses, hexitols, and disaccharides, where the source of energy is from PEP. The PTS consists of two general components, enzyme I (EI) and histidine phosphocarrier protein (HPr), and of membrane-bound sugar specific permeases (enzymes II). Each enzyme II (EII) complex consists of one or two hydrophobic integral membrane domains (domains C and D) and two hydrophilic domains (domains A and B). EII complexes may exist as distinct proteins or as a single multidomain protein. The PTS catalyzes the uptake of carbohydrates and their conversion into their respective phosphoesters during transport. There are four successive phosphoryl transfers in the PTS. Initial autophosphorylation of EI, using PEP as a substrate, is followed by transfer of the phosphoryl group from EI to HPr. EIIA catalyzes the self-phosphoryl transfer from HPr after which the phosphoryl group is transferred to histidine or cysteine residues of EIIB. The sugar is transported through the membrane-bound EIIC and is phosphorylated by the appropriate sugar-specific EIIB.
